Organism: Danio rerio
Source: CellChatDB

Ligand -> receptor pairs (+ joins subunits):
- ccka -> si:dkey-1h24.2 (secreted signaling; KEGG: mmu04080)
- cckb -> si:dkey-1h24.2 (secreted signaling; KEGG: mmu04080)

Ligand-side genes: ccka; cckb
Receptor genes: si:dkey-1h24.2

Signalling family: CCK signalling